HepG2 (ecModels, cell_lines): Fatty acid elongation (odd-chain)
Organism: Homo sapiens
12 reactions and 11 genes.

1. Very-Long-Chain 3-Oxoacyl Coenzyme A Synthase (HMR_2259), EC 2.3.1.199
   heptadecanoyl-CoA + malonyl-CoA => 3-oxononadecanoyl-CoA + CO2 + CoA  (cytosol)
   Genes: ELOVL5 or ELOVL1 or ELOVL7 or ELOVL6 or ELOVL2

2. Very-Long-Chain 3-Oxoacyl Coenzyme A Reductase (HMR_2260), EC 1.1.1.330
   3-oxononadecanoyl-CoA + H+ + NADPH => 3-hydroxynonadecanoyl-CoA + NADP+  (cytosol)
   Genes: HSD17B12

3. Very-Long-Chain (3R)-3-Hydroxyacyl Coenzyme A Dehydratase (HMR_2261), EC 4.2.1.134
   3-hydroxynonadecanoyl-CoA => (2E)-nonadecenoyl-CoA + H2O  (cytosol)
   Genes: HACD3 or HIGD2A or HACD1 or HACD2

4. Very-Long-Chain Enoyl Coenzyme A Reductase (HMR_2262), EC 1.3.1.93
   (2E)-nonadecenoyl-CoA + H+ + NADPH => NADP+ + nonadecanoyl-CoA  (cytosol)
   Genes: TECR

5. Very-Long-Chain 3-Oxoacyl Coenzyme A Synthase (HMR_2263), EC 2.3.1.199
   malonyl-CoA + nonadecanoyl-CoA => 3-oxoheneicosanoyl-CoA + CO2 + CoA  (cytosol)
   Genes: ELOVL5 or ELOVL1 or ELOVL7 or ELOVL6 or ELOVL2

6. Very-Long-Chain 3-Oxoacyl Coenzyme A Reductase (HMR_2264), EC 1.1.1.330
   3-oxoheneicosanoyl-CoA + H+ + NADPH => 3-hydroxyheneicosanoyl-CoA + NADP+  (cytosol)
   Genes: HSD17B12

7. Very-Long-Chain (3R)-3-Hydroxyacyl Coenzyme A Dehydratase (HMR_2265), EC 4.2.1.134
   3-hydroxyheneicosanoyl-CoA => (2E)-heneicosenoyl-CoA + H2O  (cytosol)
   Genes: HACD3 or HIGD2A or HACD1 or HACD2

8. Very-Long-Chain Enoyl Coenzyme A Reductase (HMR_2266), EC 1.3.1.93
   (2E)-heneicosenoyl-CoA + H+ + NADPH => heneicosanoyl-CoA + NADP+  (cytosol)
   Genes: TECR

9. Very-Long-Chain 3-Oxoacyl Coenzyme A Synthase (HMR_2267), EC 2.3.1.199
   heneicosanoyl-CoA + malonyl-CoA => 3-oxotricosanoyl-CoA + CO2 + CoA  (cytosol)
   Genes: ELOVL5 or ELOVL1 or ELOVL7 or ELOVL6 or ELOVL2

10. Very-Long-Chain 3-Oxoacyl Coenzyme A Reductase (HMR_2268), EC 1.1.1.330
   3-oxotricosanoyl-CoA + H+ + NADPH => 3-hydroxytricosanoyl-CoA + NADP+  (cytosol)
   Genes: HSD17B12

11. Very-Long-Chain (3R)-3-Hydroxyacyl Coenzyme A Dehydratase (HMR_2269), EC 4.2.1.134
   3-hydroxytricosanoyl-CoA => (2E)-tricosenoyl-CoA + H2O  (cytosol)
   Genes: HACD3 or HIGD2A or HACD1 or HACD2

12. Very-Long-Chain Enoyl Coenzyme A Reductase (HMR_2270), EC 1.3.1.93
   (2E)-tricosenoyl-CoA + H+ + NADPH => NADP+ + tricosanoyl-CoA  (cytosol)
   Genes: TECR